Polypeptide chain elongation in Pelagerythrobacter rhizovicinus

Class: Protein biosynthesis. Proteins placed by automatic annotation (unreviewed entries).

Other members. Genes: efp (ETX26_06095, A0A4Q2KRI3)
